A KEGG organism pathway
Organism: Gimesia algae (Prokaryotes > Bacteria > Planctomycetota > Gimesia)
Projected from a reference pathway through KEGG orthologs, so not all of it need apply to this organism.
Only part of this genome's gene assignments is listed here.

Reaction sequence 1 (genes listed for only part of it)
(1) D-Galactose <=> alpha-D-Galactose (R10619, EC 5.1.3.3). Catalysed by aldose 1-epimerase: galM (Pan161_02710), mro (Pan161_25560).
(2) alpha-D-Galactose => alpha-D-Galactose 1-phosphate. Reaction R01092.
(3) alpha-D-Galactose 1-phosphate + UDP-glucose <=> UDP-alpha-D-galactose + D-Glucose 1-phosphate. UDP-glucose + alpha-D-Galactose 1-phosphate <=> D-Glucose 1-phosphate + UDP-alpha-D-galactose (R00955, EC 2.7.7.12). Catalysed by UDPglucose--hexose-1-phosphate uridylyltransferase: galT (Pan161_44080).
(4) UDP-alpha-D-galactose <=> UDP-glucose. UDP-glucose <=> UDP-alpha-D-galactose (R00291, EC 5.1.3.2). Catalysed by UDP-glucose 4-epimerase: galE_1 (Pan161_06490).

Further reactions
D-Galactonate => 2-Dehydro-3-deoxy-D-galactonate. D-Galactonate <=> 2-Dehydro-3-deoxy-D-galactonate + H2O (R03033, EC 4.2.1.6). Catalysed by galactonate dehydratase: dgoD_1 (Pan161_12250).
D-Tagatose 6-phosphate <=> D-Tagatose 1,6-bisphosphate. D-Tagatose 6-phosphate + ATP <=> D-Tagatose 1,6-bisphosphate + ADP (R03236, EC 2.7.1.11). Catalysed by 6-phosphofructokinase 2: pfkB (Pan161_52860); ATP-dependent phosphofructokinase / diphosphate-dependent phosphofructokinase: pfp (Pan161_03430), pfkA (Pan161_05580), pfkA1 (Pan161_11710).
D-Tagatose 6-phosphate <=> D-Tagatose 1,6-bisphosphate. CTP + D-Tagatose 6-phosphate <=> CDP + D-Tagatose 1,6-bisphosphate (R03237, EC 2.7.1.11). Catalysed by 6-phosphofructokinase 2: pfkB.
D-Tagatose 6-phosphate <=> D-Tagatose 1,6-bisphosphate. UTP + D-Tagatose 6-phosphate <=> UDP + D-Tagatose 1,6-bisphosphate (R03238, EC 2.7.1.11). Catalysed by 6-phosphofructokinase 2: pfkB.
D-Tagatose 6-phosphate <=> D-Tagatose 1,6-bisphosphate. ITP + D-Tagatose 6-phosphate <=> IDP + D-Tagatose 1,6-bisphosphate (R03239, EC 2.7.1.11). Catalysed by 6-phosphofructokinase 2: pfkB.
alpha-D-Glucose <=> alpha-D-Glucose 6-phosphate. ATP + alpha-D-Glucose <=> ADP + alpha-D-Glucose 6-phosphate (R01786, EC 2.7.1.2). Catalysed by glucokinase: glcK_1 (Pan161_48860), glcK_2 (Pan161_57380).
D-Glucose 1-phosphate <=> alpha-D-Glucose 6-phosphate (R00959, EC 5.4.2.2). Catalysed by phosphoglucomutase: pgcA_1 (Pan161_26760), pgcA_2 (Pan161_32310).

Name of this pathway: Galactose metabolism - Gimesia algae
KEGG pathway gax00052
Class: Metabolism > Carbohydrate metabolism
